Organism: Zymoseptoria brevis. Proteins placed by automatic annotation (unreviewed entries).

Sub-pathway: L-valine from pyruvate
Step 1 of 4: acetolactate synthase (EC 2.2.1.6). Genes: TI39_contig4189g00017 (A0A0F4GAS4)
  2 pyruvate + H(+) = (2S)-2-acetolactate + CO2 [RHEA:25249]
Step 2 of 4: ketol-acid reductoisomerase (NADP(+)) (EC 1.1.1.86); ketol-acid reductoisomerase [NAD(P)(+)] (EC 1.1.1.383). Genes: TI39_contig4199g00008 (A0A0F4GAH2)
  (2R)-2,3-dihydroxy-3-methylbutanoate + NADP(+) = (2S)-2-acetolactate + NADPH + H(+) [RHEA:22068]
  (2R,3R)-2,3-dihydroxy-3-methylpentanoate + NADP(+) = (S)-2-ethyl-2-hydroxy-3-oxobutanoate + NADPH + H(+) [RHEA:13493]
Step 3 of 4: dihydroxy-acid dehydratase (EC 4.2.1.9). Genes: TI39_contig5864g00014 (A0A0F4G5N2), TI39_contig675g00009 (A0A0F4GGB3)
  (2R,3R)-2,3-dihydroxy-3-methylpentanoate = (S)-3-methyl-2-oxopentanoate + H2O [RHEA:27694]
  (2R)-2,3-dihydroxy-3-methylbutanoate = 3-methyl-2-oxobutanoate + H2O [RHEA:24809]

Not placed at a step:
Other members. Genes: TI39_contig5883g00002 (A0A0F4G4H5)

Pathway: L-valine biosynthesis (amino-acid biosynthesis) in Zymoseptoria brevis.
